Organism: Saccharum spontaneum
Source: MapMan bin assignment (PLAZA 5.0)

Component (4):
Sspon.03G0026070-1B, Sspon.03G0026070-2C, Sspon.03G0025560-1B, Sspon.03G0025560-2C

Component (2):
Sspon.04G0009380-1A, Sspon.04G0009380-2B

MapMan bin: DNA damage response > mismatch repair (MMR) > MLH1-PMS1 heterodimer
Identifier: 14.7.2
Parent bin: DNA damage response > mismatch repair (MMR)
Child terms with annotated genes: DNA damage response > mismatch repair (MMR) > MLH1-PMS1 heterodimer > component MLH1 (4); DNA damage response > mismatch repair (MMR) > MLH1-PMS1 heterodimer > component PMS1 (2)
